Organism: Physcomitrium patens
Source: MapMan bin assignment (PLAZA 5.0)

Genes assigned to this bin (7):
LOC112278084, LOC112278106, LOC112280434, LOC112280776, LOC112281760, LOC112286731, LOC112290789

MapMan bin: Multi-process regulation > Rop-GTPase regulatory system > ROP-activating protein (RopGAP)
Identifier: 27.4.2
Parent bin: Multi-process regulation > Rop-GTPase regulatory system
